Oxidative phosphorylation - Salinibacter ruber DSM 13855
KEGG pathway sru00190
Organism: Salinibacter ruber DSM 13855 (Prokaryotes > Bacteria > Rhodothermota > Salinibacter)
The steps and any description are KEGG's general ones. This genome's genes are matched to them by orthology.
Class: Metabolism > Energy metabolism

Reactions:
- Succinate + Quinone => Fumarate + Hydroquinone. Quinone + Succinate <=> Hydroquinone + Fumarate (R02164, EC 1.3.5.1). Catalysed by succinate dehydrogenase flavoprotein subunit: sdhA (SRU_0485), SRU_2444; succinate dehydrogenase iron-sulfur subunit: sdhB (SRU_0484); succinate dehydrogenase cytochrome b subunit: SRU_0487; succinate dehydrogenase membrane anchor subunit: SRU_0486.
- Ubiquinone + NADH + H+ => Ubiquinol + NAD+. Ubiquinone + NADH + H+ + 4 H+ <=> Ubiquinol + NAD+ + 4 H+ (R11945, EC 7.1.1.2). Catalysed by NADH-quinone oxidoreductase subunit A: SRU_0393; NADH-quinone oxidoreductase subunit B: SRU_0394; NADH-quinone oxidoreductase subunit C: SRU_0395; NADH-quinone oxidoreductase subunit D: nuoD (SRU_0396); NADH-quinone oxidoreductase subunit E: SRU_0397; NADH-quinone oxidoreductase subunit F: SRU_0398; NADH-quinone oxidoreductase subunit G: nuoG (SRU_0400); NADH-quinone oxidoreductase subunit H: nuoH (SRU_2784); NADH-quinone oxidoreductase subunit I: nuoI (SRU_0496); NADH-quinone oxidoreductase subunit J: nuoJ (SRU_1443); NADH-quinone oxidoreductase subunit K: nuoK (SRU_1444); NADH-quinone oxidoreductase subunit L: nuoL (SRU_1445); NADH-quinone oxidoreductase subunit M: nuoM (SRU_1446); NADH-quinone oxidoreductase subunit N: SRU_1448.

Other genes on the map:
- ndh (SRU_2211): NADH dehydrogenase [K03885; EC 1.6.5.9]
- cyoE (SRU_2369): protoheme IX farnesyltransferase [K02257; EC 2.5.1.141]
- SRU_2097: caa(3)-type oxidase, subunit IV subfamily, putative [K02277; EC 7.1.1.9]
- SRU_2098: conserved hypothetical protein [K02276; EC 7.1.1.9]
- coxA2 (SRU_0314): cytochrome c oxidase subunit I [K02274; EC 7.1.1.9]
- coxA1 (SRU_2099): cytochrome oxidase subunit I [K02274; EC 7.1.1.9]
- coxB2 (SRU_0313): cytochrome c oxidase subunit II [K02275; EC 7.1.1.9]
- coxB1 (SRU_2100): cytochrome oxidase subunit II [K02275; EC 7.1.1.9]
- SRU_2368: putative cytochrome aa3 oxidase assembly protein, putative CtaA [K02259; EC 1.17.99.9]
- SRU_0322: putative cytochrome-c oxidase [K00404; EC 7.1.1.9]
- SRU_0323: cytochrome c oxidase, cbb3-type, subunit II [K00405]
- atpA (SRU_0915): ATP synthase F1, alpha subunit [K02111; EC 7.1.2.2, 7.2.2.1]
- atpD (SRU_2429): ATP synthase F1, beta subunit [K02112; EC 7.1.2.2, 7.2.2.1]
- atpG (SRU_0916): ATP synthase F1, gamma subunit [K02115]
- atpH (SRU_0914): ATP synthase F1, delta subunit [K02113]
- atpC (SRU_2430): ATP synthase F1, epsilon subunit [K02114]
- SRU_0911: ATP synthase F0, A subunit [K02108]
- atpF (SRU_0913): ATP synthase F0, B subunit [K02109]
- atpE (SRU_0912): ATP synthase F0, C subunit [K02110]
- ppa (SRU_2000): inorganic pyrophosphatase [K01507; EC 3.6.1.1]
- ppa (SRU_2022): inorganic pyrophosphatase [K01507; EC 3.6.1.1]
- SRU_1964: hypothetical protein [K01507; EC 3.6.1.1]

Modules complete in this genome:
- NADH:quinone oxidoreductase, prokaryotes (M00144)
- Succinate dehydrogenase, prokaryotes (M00149)
- Cytochrome c oxidase, prokaryotes (M00155)
- F-type ATPase, prokaryotes and chloroplasts (M00157)
